MapMan bin: Lipid metabolism > lipid droplet-associated activities > associated factor (LDIP)
Species: Digitaria exilis
Database: MapMan bin assignment (PLAZA 5.0)
Identifier: 5.9.6
Parent bin: Lipid metabolism > lipid droplet-associated activities

Genes assigned to this bin (3):
- Dexi2A01G0016870
- Dexi2B01G0015840
- DexiUA01G0023530
